AGORA2 Coprococcus eutactus ERR1022301: Glycerophospholipid metabolism (part 2 of 2)
Organism: Coprococcus eutactus ERR1022301
166 reactions and 18 genes.

88. anteisopentadecanoyl-phosphatidylserine decarboxylase (PSDAI15), EC 4.1.1.65
   H+ + Phosphatidylserine (12-methyl-tetradecanoyl, anteiso-C15) → CO2 + Phosphatidylethanolamine (12-methyl-tetradecanoyl, anteiso-C15)  (cytosol)
   Genes: ERR1022301.contigs.RAST.CDS.2817

89. anteisoheptadecanoyl-glycerol-3-phosphate O-acyltransferase (G3PATAI17), EC 2.3.1.15
   fa12coa,Anteiso-C17:0 CoA Anteisoheptadecanoyl-CoA + Glycerol 3-phosphate → 1-anteisoheptadecanoyl-sn-glycerol 3-phosphate (14-methyl-hexadecanoyl, anteiso-C17) + CoA  (cytosol)
   Genes: ERR1022301.contigs.RAST.CDS.1373 and ERR1022301.contigs.RAST.CDS.2736

90. anteisoheptadecanoyl-1-acylglycerol-3-phosphate O-acyltransferase (ACOAAGPATAI17), EC 2.3.1.51
   1-anteisoheptadecanoyl-sn-glycerol 3-phosphate (14-methyl-hexadecanoyl, anteiso-C17) + fa12coa,Anteiso-C17:0 CoA Anteisoheptadecanoyl-CoA → CoA + 1,2-dianteisoheptadecanoyl-sn-glycerol 3-phosphate (14-methyl-hexadecanoyl, anteiso-C17)  (cytosol)
   Genes: ERR1022301.contigs.RAST.CDS.577 or ERR1022301.contigs.RAST.CDS.1628 or ERR1022301.contigs.RAST.CDS.1898

91. anteisoheptadecanoyl-phosphatidate cytidylyltransferase (DASYNAI17), EC 2.7.7.41
   CTP + H+ + 1,2-dianteisoheptadecanoyl-sn-glycerol 3-phosphate (14-methyl-hexadecanoyl, anteiso-C17) → CDP-1,2-dianteisoheptadecanoylglycerol (14-methyl-hexadecanoyl, anteiso-C17) + Diphosphate  (cytosol)
   Genes: ERR1022301.contigs.RAST.CDS.2440

92. anteisoheptadecanoyl-CDPdiacylglycerolsn-glycerol-3-phosphate 3-phosphatidyltransferase (PGSAAI17), EC 2.7.8.5
   CDP-1,2-dianteisoheptadecanoylglycerol (14-methyl-hexadecanoyl, anteiso-C17) + Glycerol 3-phosphate → CMP + H+ + Phosphatidylglycerophosphate (14-methyl-hexadecanoyl, anteiso-C17)  (cytosol)
   Genes: ERR1022301.contigs.RAST.CDS.2840

93. anteisoheptadecanoyl-Phosphatidylglycerophosphate phosphohydrolase (PGPPAI17), EC 3.1.3.27
   H2O + Phosphatidylglycerophosphate (14-methyl-hexadecanoyl, anteiso-C17) → Phosphatidylglycerol (14-methyl-hexadecanoyl, anteiso-C17) + phosphate  (cytosol)
   Genes: ERR1022301.contigs.RAST.CDS.1099

94. anteisoheptadecanoyl-CDPdiacylglycerol-serine O-phosphatidyltransferase (PSSAAI17), EC 2.7.8.8
   CDP-1,2-dianteisoheptadecanoylglycerol (14-methyl-hexadecanoyl, anteiso-C17) + L-serine → CMP + H+ + Phosphatidylserine (14-methyl-hexadecanoyl, anteiso-C17)  (cytosol)
   Genes: ERR1022301.contigs.RAST.CDS.2818

95. anteisoheptadecanoyl-phosphatidylserine decarboxylase (PSDAI17), EC 4.1.1.65
   H+ + Phosphatidylserine (14-methyl-hexadecanoyl, anteiso-C17) → CO2 + Phosphatidylethanolamine (14-methyl-hexadecanoyl, anteiso-C17)  (cytosol)
   Genes: ERR1022301.contigs.RAST.CDS.2817

96. isotetradecanoyl-glycerol-3-phosphate O-acyltransferase (G3PATI14), EC 2.3.1.15
   Glycerol 3-phosphate + H+ + fa1coa,Iso-C14:0 CoA Isotetradecanoyl-CoA → 1-isotetradecanoyl-sn-glycerol 3-phosphate (12-methyl-tridecanoyl, iso-C14) + CoA  (cytosol)
   Genes: ERR1022301.contigs.RAST.CDS.1373 and ERR1022301.contigs.RAST.CDS.2736

97. isotetradecanoyl-1-acylglycerol-3-phosphate O-acyltransferase (ACOAAGPATI14), EC 2.3.1.51
   1-isotetradecanoyl-sn-glycerol 3-phosphate (12-methyl-tridecanoyl, iso-C14) + fa1coa,Iso-C14:0 CoA Isotetradecanoyl-CoA → CoA + H+ + 1,2-diisotetradecanoyl-sn-glycerol 3-phosphate (12-methyl-tridecanoyl, iso-C14)  (cytosol)
   Genes: ERR1022301.contigs.RAST.CDS.577 or ERR1022301.contigs.RAST.CDS.1628 or ERR1022301.contigs.RAST.CDS.1898

98. isotetradecanoyl-phosphatidate cytidylyltransferase (DASYNI14), EC 2.7.7.41
   CTP + H+ + 1,2-diisotetradecanoyl-sn-glycerol 3-phosphate (12-methyl-tridecanoyl, iso-C14) → CDP-1,2-diisotetradecanoylglycerol (12-methyl-tridecanoyl, iso-C14) + Diphosphate  (cytosol)
   Genes: ERR1022301.contigs.RAST.CDS.2440

99. isotetradecanoyl-CDPdiacylglycerolsn-glycerol-3-phosphate 3-phosphatidyltransferase (PGSAI14), EC 2.7.8.5
   CDP-1,2-diisotetradecanoylglycerol (12-methyl-tridecanoyl, iso-C14) + Glycerol 3-phosphate → CMP + H+ + Phosphatidylglycerophosphate (12-methyltridecanoyl, iso-C14)  (cytosol)
   Genes: ERR1022301.contigs.RAST.CDS.2840

100. isotetradecanoyl-Phosphatidylglycerophosphate phosphohydrolase (PGPPI14), EC 3.1.3.27
   H2O + Phosphatidylglycerophosphate (12-methyltridecanoyl, iso-C14) → Phosphatidylglycerol (12-methyltridecanoyl, iso-C14) + phosphate  (cytosol)
   Genes: ERR1022301.contigs.RAST.CDS.1099

101. isotetradecanoyl-CDPdiacylglycerol-serine O-phosphatidyltransferase (PSSAI14), EC 2.7.8.8
   CDP-1,2-diisotetradecanoylglycerol (12-methyl-tridecanoyl, iso-C14) + L-serine → CMP + H+ + Phosphatidylserine (12-methyl-tridecanoyl, iso-C14)  (cytosol)
   Genes: ERR1022301.contigs.RAST.CDS.2818

102. isotetradecanoyl-phosphatidylserine decarboxylase (PSDI14), EC 4.1.1.65
   H+ + Phosphatidylserine (12-methyl-tridecanoyl, iso-C14) → CO2 + Phosphatidylethanolamine (12-methyl-tridecanoyl, iso-C14)  (cytosol)
   Genes: ERR1022301.contigs.RAST.CDS.2817

103. isopentadecanoyl-glycerol-3-phosphate O-acyltransferase (G3PATI15), EC 2.3.1.15
   Glycerol 3-phosphate + H+ + fa3coa,Iso-C15:0 CoA Isopentadecanoyl-CoA → 1-isopentadecanoyl-sn-glycerol 3-phosphate (13-methyl-tetradecanoyl, iso-C15) + CoA  (cytosol)
   Genes: ERR1022301.contigs.RAST.CDS.2736 and ERR1022301.contigs.RAST.CDS.1373

104. isopentadecanoyl-1-acylglycerol-3-phosphate O-acyltransferase (ACOAAGPATI15), EC 2.3.1.51
   1-isopentadecanoyl-sn-glycerol 3-phosphate (13-methyl-tetradecanoyl, iso-C15) + fa3coa,Iso-C15:0 CoA Isopentadecanoyl-CoA → CoA + H+ + 1,2-diisopentadecanoyl-sn-glycerol 3-phosphate (13-methyl-tetradecanoyl, iso-C15)  (cytosol)
   Genes: ERR1022301.contigs.RAST.CDS.1898 or ERR1022301.contigs.RAST.CDS.1628 or ERR1022301.contigs.RAST.CDS.577

105. isopentadecanoyl-phosphatidate cytidylyltransferase (DASYNI15), EC 2.7.7.41
   CTP + H+ + 1,2-diisopentadecanoyl-sn-glycerol 3-phosphate (13-methyl-tetradecanoyl, iso-C15) → CDP-1,2-diisopentadecanoylglycerol (13-methyl-tetradecanoyl, iso-C15) + Diphosphate  (cytosol)
   Genes: ERR1022301.contigs.RAST.CDS.2440

106. isopentadecanoyl-CDPdiacylglycerolsn-glycerol-3-phosphate 3-phosphatidyltransferase (PGSAI15), EC 2.7.8.5
   CDP-1,2-diisopentadecanoylglycerol (13-methyl-tetradecanoyl, iso-C15) + Glycerol 3-phosphate → CMP + H+ + Phosphatidylglycerophosphate (13-methyltetradecanoyl, iso-C15)  (cytosol)
   Genes: ERR1022301.contigs.RAST.CDS.2840

107. isopentadecanoyl-Phosphatidylglycerophosphate phosphohydrolase (PGPPI15), EC 3.1.3.27
   H2O + Phosphatidylglycerophosphate (13-methyltetradecanoyl, iso-C15) → Phosphatidylglycerol (13-methyltetradecanoyl, iso-C15) + phosphate  (cytosol)
   Genes: ERR1022301.contigs.RAST.CDS.1099

108. isopentadecanoyl-CDPdiacylglycerol-serine O-phosphatidyltransferase (PSSAI15), EC 2.7.8.8
   CDP-1,2-diisopentadecanoylglycerol (13-methyl-tetradecanoyl, iso-C15) + L-serine → CMP + H+ + Phosphatidylserine (13-methyl-tetradecanoyl, iso-C15)  (cytosol)
   Genes: ERR1022301.contigs.RAST.CDS.2818

109. isopentadecanoyl-phosphatidylserine decarboxylase (PSDI15), EC 4.1.1.65
   H+ + Phosphatidylserine (13-methyl-tetradecanoyl, iso-C15) → CO2 + Phosphatidylethanolamine (13-methyl-tetradecanoyl, iso-C15)  (cytosol)
   Genes: ERR1022301.contigs.RAST.CDS.2817

110. isohexadecanoyl-glycerol-3-phosphate O-acyltransferase (G3PATI16), EC 2.3.1.15
   Glycerol 3-phosphate + H+ + fa6coa,Iso-C16:0 CoA Isohexadecanoyl-CoA → 1-isohexadecanoyl-sn-glycerol 3-phosphate (14-methyl-pentadecanoyl, iso-C16) + CoA  (cytosol)
   Genes: ERR1022301.contigs.RAST.CDS.2736 and ERR1022301.contigs.RAST.CDS.1373

111. isohexadecanoyl-1-acylglycerol-3-phosphate O-acyltransferase (ACOAAGPATI16), EC 2.3.1.51
   1-isohexadecanoyl-sn-glycerol 3-phosphate (14-methyl-pentadecanoyl, iso-C16) + fa6coa,Iso-C16:0 CoA Isohexadecanoyl-CoA → CoA + H+ + 1,2-diisohexadecanoyl-sn-glycerol 3-phosphate (14-methyl-pentadecanoyl, iso-C16)  (cytosol)
   Genes: ERR1022301.contigs.RAST.CDS.577 or ERR1022301.contigs.RAST.CDS.1898 or ERR1022301.contigs.RAST.CDS.1628

112. isohexadecanoyl-phosphatidate cytidylyltransferase (DASYNI16), EC 2.7.7.41
   CTP + H+ + 1,2-diisohexadecanoyl-sn-glycerol 3-phosphate (14-methyl-pentadecanoyl, iso-C16) → CDP-1,2-diisohexadecanoylglycerol (14-methyl-pentadecanoyl, iso-C16) + Diphosphate  (cytosol)
   Genes: ERR1022301.contigs.RAST.CDS.2440

113. isohexadecanoyl-CDPdiacylglycerolsn-glycerol-3-phosphate 3-phosphatidyltransferase (PGSAI16), EC 2.7.8.5
   CDP-1,2-diisohexadecanoylglycerol (14-methyl-pentadecanoyl, iso-C16) + Glycerol 3-phosphate → CMP + H+ + Phosphatidylglycerophosphate (14-methylpentadecanoyl, iso-C16)  (cytosol)
   Genes: ERR1022301.contigs.RAST.CDS.2840

114. isohexadecanoyl-Phosphatidylglycerophosphate phosphohydrolase (PGPPI16), EC 3.1.3.27
   H2O + Phosphatidylglycerophosphate (14-methylpentadecanoyl, iso-C16) → Phosphatidylglycerol (14-methylpentadecanoyl, iso-C16) + phosphate  (cytosol)
   Genes: ERR1022301.contigs.RAST.CDS.1099

115. isohexadecanoyl-CDPdiacylglycerol-serine O-phosphatidyltransferase (PSSAI16), EC 2.7.8.8
   CDP-1,2-diisohexadecanoylglycerol (14-methyl-pentadecanoyl, iso-C16) + L-serine → CMP + H+ + Phosphatidylserine (14-methyl-pentadecanoyl, iso-C16)  (cytosol)
   Genes: ERR1022301.contigs.RAST.CDS.2818

116. isohexadecanoyl-phosphatidylserine decarboxylase (PSDI16), EC 4.1.1.65
   H+ + Phosphatidylserine (14-methyl-pentadecanoyl, iso-C16) → CO2 + Phosphatidylethanolamine (14-methyl-pentadecanoyl, iso-C16)  (cytosol)
   Genes: ERR1022301.contigs.RAST.CDS.2817

117. isoheptadecanoyl-glycerol-3-phosphate O-acyltransferase (G3PATI17), EC 2.3.1.15
   Glycerol 3-phosphate + fa11coa, Iso-C17:0 CoA Isoheptadecanoyl-CoA → 1-isoheptadecanoyl-sn-glycerol 3-phosphate (15-methyl-hexadecanoyl, iso-C17) + CoA  (cytosol)
   Genes: ERR1022301.contigs.RAST.CDS.2736 and ERR1022301.contigs.RAST.CDS.1373

118. isoheptadecanoyl-1-acylglycerol-3-phosphate O-acyltransferase (ACOAAGPATI17), EC 2.3.1.51
   1-isoheptadecanoyl-sn-glycerol 3-phosphate (15-methyl-hexadecanoyl, iso-C17) + fa11coa, Iso-C17:0 CoA Isoheptadecanoyl-CoA → CoA + 1,2-diisoheptadecanoyl-sn-glycerol 3-phosphate (15-methyl-hexadecanoyl, iso-C17)  (cytosol)
   Genes: ERR1022301.contigs.RAST.CDS.577 or ERR1022301.contigs.RAST.CDS.1628 or ERR1022301.contigs.RAST.CDS.1898

119. isoheptadecanoyl-phosphatidate cytidylyltransferase (DASYNI17), EC 2.7.7.41
   CTP + H+ + 1,2-diisoheptadecanoyl-sn-glycerol 3-phosphate (15-methyl-hexadecanoyl, iso-C17) → CDP-1,2-diisoheptadecanoylglycerol (15-methyl-hexadecanoyl, iso-C17) + Diphosphate  (cytosol)
   Genes: ERR1022301.contigs.RAST.CDS.2440

120. isoheptadecanoyl-CDPdiacylglycerolsn-glycerol-3-phosphate 3-phosphatidyltransferase (PGSAI17), EC 2.7.8.5
   CDP-1,2-diisoheptadecanoylglycerol (15-methyl-hexadecanoyl, iso-C17) + Glycerol 3-phosphate → CMP + H+ + Phosphatidylglycerophosphate (15-methyl-hexadecanoyl, iso-C17)  (cytosol)
   Genes: ERR1022301.contigs.RAST.CDS.2840

121. isoheptadecanoyl-Phosphatidylglycerophosphate phosphohydrolase (PGPPI17), EC 3.1.3.27
   H2O + Phosphatidylglycerophosphate (15-methyl-hexadecanoyl, iso-C17) → Phosphatidylglycerol (15-methyl-hexadecanoyl, iso-C17) + phosphate  (cytosol)
   Genes: ERR1022301.contigs.RAST.CDS.1099

122. isoheptadecanoyl-CDPdiacylglycerol-serine O-phosphatidyltransferase (PSSAI17), EC 2.7.8.8
   CDP-1,2-diisoheptadecanoylglycerol (15-methyl-hexadecanoyl, iso-C17) + L-serine → CMP + H+ + Phosphatidylserine (15-methyl-hexadecanoyl, iso-C17)  (cytosol)
   Genes: ERR1022301.contigs.RAST.CDS.2818

123. isoheptadecanoyl-phosphatidylserine decarboxylase (PSDI17), EC 4.1.1.65
   H+ + Phosphatidylserine (15-methyl-hexadecanoyl, iso-C17) → CO2 + Phosphatidylethanolamine (15-methyl-hexadecanoyl, iso-C17)  (cytosol)
   Genes: ERR1022301.contigs.RAST.CDS.2817

124. glycerol-3-phosphate cytidylyltransferase (G3PCT), EC 2.7.7.39
   CTP + Glycerol 3-phosphate + H+ → CDPglycerol + Diphosphate  (cytosol)

125. Glycerol-3-Phosphate Dehydrogenase (NAD) (G3PD1), EC 1.1.1.94
   Glycerol 3-phosphate + NAD+ ⇌ Dihydroxyacetone phosphate + H+ + NADH  (cytosol)
   Genes: ERR1022301.contigs.RAST.CDS.1372

126. glycerol-3-phosphate dehydrogenase (NADP) (G3PD2), EC 1.1.1.94
   Glycerol 3-phosphate + NADP+ → Dihydroxyacetone phosphate + H+ + NADPH  (cytosol)
   Genes: ERR1022301.contigs.RAST.CDS.1372

127. Phosphatidylserine syntase (n-C14:0) (PSSA140), EC 2.7.8.8
   CDP-1,2-ditetradecanoylglycerol + L-serine → CMP + H+ + phosphatidylserine (ditetradecanoyl, n-C14:0)  (cytosol)
   Genes: ERR1022301.contigs.RAST.CDS.2818

128. Phosphatidylserine decarboxylase (n-C14:0) (PSD140), EC 4.1.1.65
   H+ + phosphatidylserine (ditetradecanoyl, n-C14:0) → CO2 + phosphatidylethanolamine (ditetradecanoyl, n-C14:0)  (cytosol)
   Genes: ERR1022301.contigs.RAST.CDS.2817

129. Glycerophosphodiester Phosphodiesterase (Glycerophosphocholine) (GPDDA1), EC 3.1.4.2, 3.1.4.46
   sn-Glycero-3-phosphocholine + H2O → Choline + Glycerol 3-phosphate + H+  (cytosol)
   Genes: ERR1022301.contigs.RAST.CDS.1564

130. Lysophospholipase L1 (2-acylglycerophosphoethanolamine, n-C12:0) (LPLIPAL1E120), EC 3.1.1.5
   1-Acyl-sn-glycero-3-phosphoethanolamine (n-C12:0) + H2O → laurate + sn-Glycero-3-phosphoethanolamine + H+  (cytosol)
   Genes: ERR1022301.contigs.RAST.CDS.227

131. Glycerophosphodiester phosphodiesterase (Glycerophosphoethanolamine) (GPDDA2), EC 3.1.4.46
   sn-Glycero-3-phosphoethanolamine + H2O → Ethanolamine + Glycerol 3-phosphate + H+  (cytosol)
   Genes: ERR1022301.contigs.RAST.CDS.1564

132. Lysophospholipase L1 (2-acylglycerophosphoethanolamine, n-C14:0) (LPLIPAL1E140), EC 3.1.1.5
   1-Acyl-sn-glycero-3-phosphoethanolamine (n-C14:0) + H2O → sn-Glycero-3-phosphoethanolamine + H+ + tetradecanoate (n-C14:0)  (cytosol)
   Genes: ERR1022301.contigs.RAST.CDS.227

133. Lysophospholipase L1 (2-acylglycerophosphoethanolamine, n-C14:1) (LPLIPAL1E141), EC 3.1.1.5
   1-Acyl-sn-glycero-3-phosphoethanolamine (n-C14:1) + H2O → sn-Glycero-3-phosphoethanolamine + H+ + tetradecenoate (n-C14:1)  (cytosol)
   Genes: ERR1022301.contigs.RAST.CDS.227

134. Lysophospholipase L1 (2-acylglycerophosphoethanolamine, n-C16:0) (LPLIPAL1E160), EC 3.1.1.5
   1-Acyl-sn-glycero-3-phosphoethanolamine (n-C16:0) + H2O → sn-Glycero-3-phosphoethanolamine + H+ + Hexadecanoate (n-C16:0)  (cytosol)
   Genes: ERR1022301.contigs.RAST.CDS.227

135. Lysophospholipase L1 (2-acylglycerophosphoethanolamine, n-C16:1) (LPLIPAL1E161), EC 3.1.1.5
   1-Acyl-sn-glycero-3-phosphoethanolamine (n-C16:1) + H2O → sn-Glycero-3-phosphoethanolamine + H+ + Hexadecenoate (n-C16:1)  (cytosol)
   Genes: ERR1022301.contigs.RAST.CDS.227

136. Lysophospholipase L1 (2-acylglycerophosphoethanolamine, n-C18:0) (LPLIPAL1E180), EC 3.1.1.5
   1-Acyl-sn-glycero-3-phosphoethanolamine (n-C18:0) + H2O → sn-Glycero-3-phosphoethanolamine + H+ + octadecanoate (n-C18:0)  (cytosol)
   Genes: ERR1022301.contigs.RAST.CDS.227

137. Lysophospholipase L1 (2-acylglycerophosphoethanolamine, n-C18:1) (LPLIPAL1E181), EC 3.1.1.5
   1-Acyl-sn-glycero-3-phosphoethanolamine (n-C18:1) + H2O → sn-Glycero-3-phosphoethanolamine + H+ + octadecenoate (n-C18:1)  (cytosol)
   Genes: ERR1022301.contigs.RAST.CDS.227

138. Lysophospholipase L1 (2-acylglycerophosphoglycerol, n-C12:0) (LPLIPAL1G120), EC 3.1.1.5
   1-Acyl-sn-glycero-3-phosphoglycerol (n-C12:0) + H2O → laurate + Glycerophosphoglycerol + H+  (cytosol)
   Genes: ERR1022301.contigs.RAST.CDS.227

139. Glycerophosphodiester phosphodiesterase (Glycerophosphoglycerol) (GPDDA4), EC 3.1.4.46
   Glycerophosphoglycerol + H2O → Glycerol 3-phosphate + Glycerol + H+  (cytosol)
   Genes: ERR1022301.contigs.RAST.CDS.1564

140. Lysophospholipase L1 (2-acylglycerophosphoglycerol, n-C14:0) (LPLIPAL1G140), EC 3.1.1.5
   1-Acyl-sn-glycero-3-phosphoglycerol (n-C14:0) + H2O → Glycerophosphoglycerol + H+ + tetradecanoate (n-C14:0)  (cytosol)
   Genes: ERR1022301.contigs.RAST.CDS.227

141. Lysophospholipase L1 (2-acylglycerophosphoglycerol, n-C14:1) (LPLIPAL1G141), EC 3.1.1.5
   1-Acyl-sn-glycero-3-phosphoglycerol (n-C14:1) + H2O → Glycerophosphoglycerol + H+ + tetradecenoate (n-C14:1)  (cytosol)
   Genes: ERR1022301.contigs.RAST.CDS.227

142. Lysophospholipase L1 (2-acylglycerophosphoglycerol, n-C16:0) (LPLIPAL1G160), EC 3.1.1.5
   1-Acyl-sn-glycero-3-phosphoglycerol (n-C16:0) + H2O → Glycerophosphoglycerol + H+ + Hexadecanoate (n-C16:0)  (cytosol)
   Genes: ERR1022301.contigs.RAST.CDS.227

143. Lysophospholipase L1 (2-acylglycerophosphoglycerol, n-C16:1) (LPLIPAL1G161), EC 3.1.1.5
   1-Acyl-sn-glycero-3-phosphoglycerol (n-C16:1) + H2O → Glycerophosphoglycerol + H+ + Hexadecenoate (n-C16:1)  (cytosol)
   Genes: ERR1022301.contigs.RAST.CDS.227

144. Lysophospholipase L1 (2-acylglycerophosphoglycerol, n-C18:0) (LPLIPAL1G180), EC 3.1.1.5
   1-Acyl-sn-glycero-3-phosphoglycerol (n-C18:0) + H2O → Glycerophosphoglycerol + H+ + octadecanoate (n-C18:0)  (cytosol)
   Genes: ERR1022301.contigs.RAST.CDS.227

145. Lysophospholipase L1 (2-acylglycerophosphoglycerol, n-C18:1) (LPLIPAL1G181), EC 3.1.1.5
   1-Acyl-sn-glycero-3-phosphoglycerol (n-C18:1) + H2O → Glycerophosphoglycerol + H+ + octadecenoate (n-C18:1)  (cytosol)
   Genes: ERR1022301.contigs.RAST.CDS.227

146. Lysophospholipase L2 (2-acylglycerophosphotidate, n-C12:0) (LPLIPAL2A120), EC 3.1.1.5
   2-dodecanoyl-sn-glycerol 3-phosphate + H2O → laurate + Glycerol 3-phosphate + 2 H+  (cytosol)
   Genes: ERR1022301.contigs.RAST.CDS.227

147. Lysophospholipase L2 (2-acylglycerophosphotidate, n-C14:0) (LPLIPAL2A140), EC 3.1.1.5
   2-tetradecanoyl-sn-glycerol 3-phosphate + H2O → Glycerol 3-phosphate + 2 H+ + tetradecanoate (n-C14:0)  (cytosol)
   Genes: ERR1022301.contigs.RAST.CDS.227

148. Lysophospholipase L2 (2-acylglycerophosphotidate, n-C14:1) (LPLIPAL2A141), EC 3.1.1.5
   2-tetradec-7-enoyl-sn-glycerol 3-phosphate + H2O → Glycerol 3-phosphate + 2 H+ + tetradecenoate (n-C14:1)  (cytosol)
   Genes: ERR1022301.contigs.RAST.CDS.227

149. Lysophospholipase L2 (2-acylglycerophosphotidate, n-C16:0) (LPLIPAL2A160), EC 3.1.1.5
   2-hexadecanoyl-sn-glycerol 3-phosphate + H2O → Glycerol 3-phosphate + 2 H+ + Hexadecanoate (n-C16:0)  (cytosol)
   Genes: ERR1022301.contigs.RAST.CDS.227

150. Lysophospholipase L2 (2-acylglycerophosphotidate, n-C16:1) (LPLIPAL2A161), EC 3.1.1.5
   2-hexadec-9-enoyl-sn-glycerol 3-phosphate + H2O → Glycerol 3-phosphate + 2 H+ + Hexadecenoate (n-C16:1)  (cytosol)
   Genes: ERR1022301.contigs.RAST.CDS.227

151. Lysophospholipase L2 (2-acylglycerophosphotidate, n-C18:0) (LPLIPAL2A180), EC 3.1.1.5
   2-octadecanoyl-sn-glycerol 3-phosphate + H2O → Glycerol 3-phosphate + 2 H+ + octadecanoate (n-C18:0)  (cytosol)
   Genes: ERR1022301.contigs.RAST.CDS.227

152. Lysophospholipase L2 (2-acylglycerophosphotidate, n-C18:1) (LPLIPAL2A181), EC 3.1.1.5
   2-octadec-11-enoyl-sn-glycerol 3-phosphate + H2O → Glycerol 3-phosphate + 2 H+ + octadecenoate (n-C18:1)  (cytosol)
   Genes: ERR1022301.contigs.RAST.CDS.227

153. Lysophospholipase L2 (2-acylglycerophosphoethanolamine, n-C12:0) (LPLIPAL2E120), EC 3.1.1.5
   2-Acyl-sn-glycero-3-phosphoethanolamine (n-C12:0) + H2O → laurate + sn-Glycero-3-phosphoethanolamine + H+  (cytosol)
   Genes: ERR1022301.contigs.RAST.CDS.227

154. Lysophospholipase L2 (2-acylglycerophosphoethanolamine, n-C14:0) (LPLIPAL2E140), EC 3.1.1.5
   2-Acyl-sn-glycero-3-phosphoethanolamine (n-C14:0) + H2O → sn-Glycero-3-phosphoethanolamine + H+ + tetradecanoate (n-C14:0)  (cytosol)
   Genes: ERR1022301.contigs.RAST.CDS.227

155. Lysophospholipase L2 (2-acylglycerophosphoethanolamine, n-C14:1) (LPLIPAL2E141), EC 3.1.1.5
   2-Acyl-sn-glycero-3-phosphoethanolamine (n-C14:1) + H2O → sn-Glycero-3-phosphoethanolamine + H+ + tetradecenoate (n-C14:1)  (cytosol)
   Genes: ERR1022301.contigs.RAST.CDS.227

156. Lysophospholipase L2 (2-acylglycerophosphoethanolamine, n-C16:0) (LPLIPAL2E160), EC 3.1.1.5
   2-Acyl-sn-glycero-3-phosphoethanolamine (n-C16:0) + H2O → sn-Glycero-3-phosphoethanolamine + H+ + Hexadecanoate (n-C16:0)  (cytosol)
   Genes: ERR1022301.contigs.RAST.CDS.227

157. Lysophospholipase L2 (2-acylglycerophosphoethanolamine, n-C16:1) (LPLIPAL2E161), EC 3.1.1.5
   2-Acyl-sn-glycero-3-phosphoethanolamine (n-C16:1) + H2O → sn-Glycero-3-phosphoethanolamine + H+ + Hexadecenoate (n-C16:1)  (cytosol)
   Genes: ERR1022301.contigs.RAST.CDS.227

158. Lysophospholipase L2 (2-acylglycerophosphoethanolamine, n-C18:0) (LPLIPAL2E180), EC 3.1.1.5
   2-Acyl-sn-glycero-3-phosphoethanolamine (n-C18:0) + H2O → sn-Glycero-3-phosphoethanolamine + H+ + octadecanoate (n-C18:0)  (cytosol)
   Genes: ERR1022301.contigs.RAST.CDS.227

159. Lysophospholipase L2 (2-acylglycerophosphoethanolamine, n-C18:1) (LPLIPAL2E181), EC 3.1.1.5
   2-Acyl-sn-glycero-3-phosphoethanolamine (n-C18:1) + H2O → sn-Glycero-3-phosphoethanolamine + H+ + octadecenoate (n-C18:1)  (cytosol)
   Genes: ERR1022301.contigs.RAST.CDS.227

160. Lysophospholipase L2 (2-acylglycerophosphoglycerol, n-C12:0) (LPLIPAL2G120), EC 3.1.1.5
   2-Acyl-sn-glycero-3-phosphoglycerol (n-C12:0) + H2O → laurate + Glycerophosphoglycerol + H+  (cytosol)
   Genes: ERR1022301.contigs.RAST.CDS.227

161. Lysophospholipase L2 (2-acylglycerophosphoglycerol, n-C14:0) (LPLIPAL2G140), EC 3.1.1.5
   2-Acyl-sn-glycero-3-phosphoglycerol (n-C14:0) + H2O → Glycerophosphoglycerol + H+ + tetradecanoate (n-C14:0)  (cytosol)
   Genes: ERR1022301.contigs.RAST.CDS.227

162. Lysophospholipase L2 (2-acylglycerophosphoglycerol, n-C14:1) (LPLIPAL2G141), EC 3.1.1.5
   2-Acyl-sn-glycero-3-phosphoglycerol (n-C14:1) + H2O → Glycerophosphoglycerol + H+ + tetradecenoate (n-C14:1)  (cytosol)
   Genes: ERR1022301.contigs.RAST.CDS.227

163. Lysophospholipase L2 (2-acylglycerophosphoglycerol, n-C16:0) (LPLIPAL2G160), EC 3.1.1.5
   2-Acyl-sn-glycero-3-phosphoglycerol (n-C16:0) + H2O → Glycerophosphoglycerol + H+ + Hexadecanoate (n-C16:0)  (cytosol)
   Genes: ERR1022301.contigs.RAST.CDS.227

164. Lysophospholipase L2 (2-acylglycerophosphoglycerol, n-C16:1) (LPLIPAL2G161), EC 3.1.1.5
   2-Acyl-sn-glycero-3-phosphoglycerol (n-C16:1) + H2O → Glycerophosphoglycerol + H+ + Hexadecenoate (n-C16:1)  (cytosol)
   Genes: ERR1022301.contigs.RAST.CDS.227

165. Lysophospholipase L2 (2-acylglycerophosphoglycerol, n-C18:0) (LPLIPAL2G180), EC 3.1.1.5
   2-Acyl-sn-glycero-3-phosphoglycerol (n-C18:0) + H2O → Glycerophosphoglycerol + H+ + octadecanoate (n-C18:0)  (cytosol)
   Genes: ERR1022301.contigs.RAST.CDS.227

166. Lysophospholipase L2 (2-acylglycerophosphoglycerol, n-C18:1) (LPLIPAL2G181), EC 3.1.1.5
   2-Acyl-sn-glycero-3-phosphoglycerol (n-C18:1) + H2O → Glycerophosphoglycerol + H+ + octadecenoate (n-C18:1)  (cytosol)
   Genes: ERR1022301.contigs.RAST.CDS.227